Pathway: ABC transporters - Borreliella afzelii Tom3107
KEGG pathway baft02010
Organism: Borreliella afzelii Tom3107 (Prokaryotes > Bacteria > Spirochaetota > Borreliella)
The steps and any description are KEGG's general ones. This genome's genes are matched to them by orthology.
Class: Environmental Information Processing > Membrane transport

[Interactions and regulation (reference wiring, genes placed by orthology)]
  Orthophosphate is linked to the complex of pstB + P612_01085 [pstA] + P612_01080 [pstC] + P612_01075 [pstS] (relation type not given).
  Spermidine/Putrescine is linked to the complex of P612_03325 [potA] + P612_03320 [potB] + P612_03315 [potC] + P612_03310 [potD] (relation type not given).
  Lipoprotein is linked to the complex of P612_00390 [lolD] + P612_00385 [lolC_E_F]/P612_00395 [lolC_E_F] (relation type not given).
  Lipopolysaccharide is linked to the complex of P612_02390 [lptB] + P612_04170 [lptG] + P612_04165 [lptF] (relation type not given).
  Betaine/Choline/L-Proline is linked to the complex of P612_00725 [proV] + P612_00720 [proW] + P612_00715 [proX] (relation type not given).
  Oligopeptide is linked to the complex of P612_01665 [oppF] + P612_01660 [oppD] + P612_01655 [oppC] + P612_01650 [oppB] + P612_01635 [oppA] group (P612_01635 [oppA], P612_01645 [oppA], P612_04435 [oppA], P612_04700 [oppA]) (relation type not given).
  Adenosine/Inosine/Uridine is linked to the complex of P612_01890 [bmpA] group (P612_01890 [bmpA], P612_01895 [bmpA], P612_01910 [bmpA], P612_01915 [bmpA], P612_01920 [bmpA]) + P612_03510 [nupC] + P612_03500 [nupA] + P612_03505 [nupB] (relation type not given).

[Genes]
  P612_03310: spermidine/putrescine ABC transporter substrate-binding protein [K11069]
  P612_03315: spermidine/putrescine ABC transporter permease [K11070]
  P612_03320: ABC transporter permease [K11071]
  P612_03325: spermidine/putrescine ABC transporter ATP-binding protein [K11072; EC 7.6.2.11]
  P612_00715: glycine/betaine ABC transporter substrate-binding protein [K02002]
  P612_00720: glycine/betaine ABC transporter permease [K02001]
  P612_00725: glycine/betaine ABC transporter ATP-binding protein [K02000; EC 7.6.2.9]
  P612_01890: membrane protein [K07335]
  P612_01895: membrane protein [K07335]
  P612_01910: membrane protein [K07335]
  P612_01915: membrane protein [K07335]
  P612_01920: membrane protein [K07335]
  P612_03505: sugar ABC transporter permease [K23535]
  P612_03510: sugar ABC transporter permease [K23536]
  P612_03500: ribose ABC transporter ATP-binding protein [K23537]
  P612_01075: phosphate ABC transporter substrate-binding protein [K02040]
  P612_01080: phosphate ABC transporter permease [K02037]
  P612_01085: phosphate ABC transporter permease [K02038]
  pstB (P612_01090): phosphate ABC transporter ATP-binding protein [K02036; EC 7.3.2.1]
  P612_01635: ABC transporter substrate-binding protein [K15580]
  P612_01645: ABC transporter substrate-binding protein [K15580]
  P612_04435: ABC transporter substrate-binding protein [K15580]
  P612_04700: ABC transporter substrate-binding protein [K15580]
  P612_01650: ABC transporter [K15581]
  P612_01655: peptide ABC transporter permease [K15582]
  P612_01660: peptide ABC transporter ATPase [K15583]
  P612_01665: peptide ABC transporter ATPase [K10823]
  P612_00385: permease [K09808]
  P612_00395: ABC transporter permease [K09808]
  P612_00390: ABC transporter ATP-binding protein [K09810; EC 7.6.2.-]
  P612_04165: membrane protein [K07091]
  P612_04170: permease [K11720]
  P612_02390: sugar ABC transporter ATP-binding protein [K06861; EC 7.5.2.5]
